# Nucleotide metabolism > pyrimidines > de novo biosynthesis > UMP synthase

Organism: Oryza sativa ssp. japonica
Source: MapMan bin assignment (PLAZA 5.0)

Genes assigned to this bin (2):
- LOC4325739 (uridine 5'-monophosphate synthase-like)
- LOC4325740 (uridine 5'-monophosphate synthase-like)

Identifier: 6.2.1.5
Parent bin: Nucleotide metabolism > pyrimidines > de novo biosynthesis
